# Alanine, aspartate and glutamate metabolism - Pectobacterium carotovorum subsp. carotovorum PCC21
KEGG pathway pcc00250
Organism: Pectobacterium carotovorum subsp. carotovorum PCC21 (Prokaryotes > Bacteria > Enterobacteria > Pectobacterium)
Genes are placed on KEGG's reference pathway by orthology. The organism may not use every step.
Class: Metabolism > Amino acid metabolism

GABA (gamma-Aminobutyrate) shunt (module M00027, partly present):
1) L-Glutamate => 4-Aminobutanoate. Reaction R00261. No gene is listed for this step.
2) 4-Aminobutanoate <=> Succinate semialdehyde. 4-Aminobutanoate + 2-Oxoglutarate <=> Succinate semialdehyde + L-Glutamate (R01648, EC 2.6.1.19). Catalysed by 4-aminobutyrate aminotransferase: PCC21_023110.
3) Succinate semialdehyde => Succinate. Succinate semialdehyde + NAD+ + H2O <=> Succinate + NADH + H+ (R00713, EC 1.2.1.16). Catalysed by succinate-semialdehyde dehydrogenase / glutarate-semialdehyde dehydrogenase: PCC21_002740, PCC21_023100. Alternatively: Succinate semialdehyde + NADP+ + H2O <=> Succinate + NADPH + H+ (R00714, EC 1.2.1.16, 1.2.1.79). Catalysed by succinate-semialdehyde dehydrogenase / glutarate-semialdehyde dehydrogenase: PCC21_002740, PCC21_023100.

Further reactions:
- L-Glutamate <=> Ammonia + 2-Oxoglutarate. L-Glutamate + NADP+ + H2O <=> 2-Oxoglutarate + Ammonia + NADPH + H+ (R00248, EC 1.4.1.13, 1.4.1.4). Catalysed by glutamate dehydrogenase (NADP+): PCC21_000360; glutamate synthase (NADPH) large chain: PCC21_003130; glutamate synthase (NADPH) small chain: PCC21_003120.
- L-Glutamine + 2-Oxoglutarate => L-Glutamate. 2 L-Glutamate + NADP+ <=> L-Glutamine + 2-Oxoglutarate + NADPH + H+ (R00114, EC 1.4.1.13). Catalysed by glutamate synthase (NADPH) large chain: PCC21_003130; glutamate synthase (NADPH) small chain: PCC21_003120.
- L-Glutamate => L-Glutamine. ATP + L-Glutamate + Ammonia <=> ADP + Orthophosphate + L-Glutamine (R00253, EC 6.3.1.2). Catalysed by glutamine synthetase: PCC21_000160.
- L-Glutamine => Ammonia + L-Glutamate. L-Glutamine + H2O <=> L-Glutamate + Ammonia (R00256, EC 6.3.5.5). Catalysed by carbamoyl-phosphate synthase large subunit: PCC21_036430; carbamoyl-phosphate synthase small subunit: PCC21_036440.
- L-Glutamine => Carbamoyl phosphate. 2 ATP + L-Glutamine + HCO3- + H2O <=> 2 ADP + Orthophosphate + L-Glutamate + Carbamoyl phosphate (R00575, EC 6.3.5.5). Catalysed by carbamoyl-phosphate synthase large subunit: PCC21_036430; carbamoyl-phosphate synthase small subunit: PCC21_036440.
- 2-Oxoglutaramate => 2-Oxoglutarate. 2-Oxoglutaramate + H2O <=> 2-Oxoglutarate + Ammonia (R00269, EC 3.5.1.3). Catalysed by omega-amidase: PCC21_033080.
- L-Glutamine => D-Glucosamine 6-phosphate. L-Glutamine + D-Fructose 6-phosphate <=> L-Glutamate + D-Glucosamine 6-phosphate (R00768, EC 2.6.1.16). Catalysed by glutamine---fructose-6-phosphate transaminase (isomerizing): PCC21_042350.
- L-Glutamine => 5-Phosphoribosylamine. 5-Phosphoribosylamine + Diphosphate + L-Glutamate <=> L-Glutamine + 5-Phospho-alpha-D-ribose 1-diphosphate + H2O (R01072, EC 2.4.2.14). Catalysed by amidophosphoribosyltransferase: PCC21_028630.
- (S)-1-Pyrroline-5-carboxylate <=> L-Glutamate. (S)-1-Pyrroline-5-carboxylate + NAD+ + 2 H2O <=> L-Glutamate + NADH + H+ (R00707, EC 1.2.1.88). Catalysed by RHH-type transcriptional regulator, proline utilization regulon repressor / proline dehydrogenase / delta 1-pyrroline-5-carboxylate dehydrogenase: PCC21_039960.
- (S)-1-Pyrroline-5-carboxylate <=> L-Glutamate. (S)-1-Pyrroline-5-carboxylate + NADP+ + 2 H2O <=> L-Glutamate + NADPH + H+ (R00708, EC 1.2.1.88). Catalysed by RHH-type transcriptional regulator, proline utilization regulon repressor / proline dehydrogenase / delta 1-pyrroline-5-carboxylate dehydrogenase: PCC21_039960.
- L-Alanine <=> Pyruvate. L-Alanine + 2-Oxoglutarate <=> Pyruvate + L-Glutamate (R00258, EC 2.6.1.2). Catalysed by alanine-synthesizing transaminase: PCC21_028420.
- 2-Oxosuccinamate => Oxaloacetate. 2-Oxosuccinamate + H2O <=> Oxaloacetate + Ammonia (R00348, EC 3.5.1.3). Catalysed by omega-amidase: PCC21_033080.
- L-Aspartate <=> Oxaloacetate. L-Aspartate + 2-Oxoglutarate <=> Oxaloacetate + L-Glutamate (R00355, EC 2.6.1.1). Catalysed by aspartate aminotransferase: PCC21_017900.
- L-Aspartate => Oxaloacetate. L-Aspartate + H2O + Oxygen <=> Oxaloacetate + Ammonia + Hydrogen peroxide (R00357, EC 1.4.3.16). Catalysed by L-aspartate oxidase: PCC21_031160.
- L-Aspartate => L-Asparagine. ATP + L-Aspartate + Ammonia <=> AMP + Diphosphate + L-Asparagine (R00483, EC 6.3.1.1). Catalysed by aspartate--ammonia ligase: PCC21_042510.
- L-Asparagine => L-Aspartate. L-Asparagine + H2O <=> L-Aspartate + Ammonia (R00485, EC 3.5.1.1). Catalysed by L-asparaginase: PCC21_010300, PCC21_020300; L-asparaginase / beta-aspartyl-peptidase: PCC21_001290.
- L-Aspartate => Fumarate. L-Aspartate <=> Fumarate + Ammonia (R00490, EC 4.3.1.1). Catalysed by aspartate ammonia-lyase: PCC21_004310, PCC21_005240.
- L-Aspartate <=> D-Aspartate (R00491, EC 5.1.1.13). Catalysed by aspartate racemase: PCC21_014040.
- L-Aspartate <=> L-Asparagine. ATP + L-Aspartate + L-Glutamine + H2O <=> AMP + Diphosphate + L-Asparagine + L-Glutamate (R00578, EC 6.3.5.4). Catalysed by asparagine synthase (glutamine-hydrolysing): PCC21_012300.
- L-Aspartate => N6-(1,2-Dicarboxyethyl)-AMP. GTP + IMP + L-Aspartate <=> GDP + Orthophosphate + N6-(1,2-Dicarboxyethyl)-AMP (R01135, EC 6.3.4.4). Catalysed by adenylosuccinate synthase: PCC21_037030.
- N6-(1,2-Dicarboxyethyl)-AMP => Fumarate. N6-(1,2-Dicarboxyethyl)-AMP <=> Fumarate + AMP (R01083, EC 4.3.2.2). Catalysed by adenylosuccinate lyase: PCC21_019280, PCC21_039760.
- L-Aspartate => N-Carbamoyl-L-aspartate. Carbamoyl phosphate + L-Aspartate <=> Orthophosphate + N-Carbamoyl-L-aspartate (R01397, EC 2.1.3.2). Catalysed by aspartate carbamoyltransferase catalytic subunit: PCC21_003900; aspartate carbamoyltransferase regulatory subunit: PCC21_003890.
- L-Aspartate => N-(L-Arginino)succinate. ATP + L-Citrulline + L-Aspartate <=> AMP + Diphosphate + N-(L-Arginino)succinate (R01954, EC 6.3.4.5). Catalysed by argininosuccinate synthase: PCC21_000930.
- N-(L-Arginino)succinate => Fumarate. N-(L-Arginino)succinate <=> Fumarate + L-Arginine (R01086, EC 4.3.2.1). Catalysed by argininosuccinate lyase: PCC21_001800.

Compounds on the reference map, across all species:
Ammonia; Pyruvate; L-Glutamate; 2-Oxoglutarate; Oxaloacetate; L-Alanine; Succinate; L-Aspartate; L-Glutamine; Fumarate; L-Asparagine; Citrate; Carbamoyl phosphate; Succinate semialdehyde; 4-Aminobutanoate; D-Glucosamine 6-phosphate; D-Aspartate; N-Carbamoyl-L-aspartate; 2-Oxoglutaramate; N-Acetyl-L-aspartate; 2-Oxosuccinamate; 5-Phosphoribosylamine; N-(L-Arginino)succinate; N6-(1,2-Dicarboxyethyl)-AMP; (S)-1-Pyrroline-5-carboxylate; N-Acetylaspartylglutamate; beta-Citryl-L-glutamate; N-Acetylaspartylglutamylglutamate

Related pathways:
- Glycolysis / Gluconeogenesis; Citrate cycle (TCA cycle); Arginine biosynthesis; Purine metabolism; Pyrimidine metabolism; Glycine, serine and threonine metabolism; Monobactam biosynthesis; Lysine biosynthesis; Arginine and proline metabolism; Histidine metabolism; beta-Alanine metabolism; Cyanoamino acid metabolism; D-Amino acid metabolism; Glutathione metabolism; Amino sugar and nucleotide sugar metabolism; Pyruvate metabolism; Glyoxylate and dicarboxylate metabolism; Butanoate metabolism; C5-Branched dibasic acid metabolism; Nicotinate and nicotinamide metabolism; Pantothenate and CoA biosynthesis; Porphyrin metabolism; Nitrogen metabolism
